A KEGG organism pathway
Organism: Polyergus mexicanus (Eukaryotes > Animals > Insects > Hymenoptera)
Projected from a reference pathway through KEGG orthologs, so not all of it need apply to this organism.

Reactions
- GM1 => GM2. GM1 + H2O <=> GM2 + D-Galactose (R06010, EC 3.2.1.23). Catalysed by beta-galactosidase: 138936540.
- GM2 => GM3. GM2 + H2O <=> GM3 + N-Acetyl-D-galactosamine (R06004, EC 3.2.1.52). Catalysed by hexosaminidase: 138932499, Hexo1 (138937488).

Other genes on the map
- 138939683: acetyl-coenzyme A transporter 1 [K03372; EC 2.3.1.-]

The pathway described above: Glycosphingolipid biosynthesis - ganglio series - Polyergus mexicanus
KEGG pathway pmec00604
Class: Metabolism > Glycan biosynthesis and metabolism
